Organism: Homo sapiens

Predicted complexes listed under this subunit:
1. [this subunit], IL17A, LONP2 [hu.MAP3]
2. [this subunit], IL17A [hu.MAP, hu.MAP2, hu.MAP3]

Subunit: IL2